Regulon: AALP_AA2G151900 targets (part 2 of 2)
Species: Arabis alpina
Database: PlantRegMap
Method: promoter motif matches that lie in conserved elements or pass the FunTFBS conservation filter

Targets with a motif in a conserved element, continued:
AALP_AA4G153200, AALP_AA4G153300, AALP_AA4G153500, AALP_AA4G153600, AALP_AA4G154100, AALP_AA4G156200, AALP_AA4G158100, AALP_AA4G159300, AALP_AA4G159400, AALP_AA4G163900, AALP_AA4G168500, AALP_AA4G168900, AALP_AA4G169200, AALP_AA4G172300, AALP_AA4G172400, AALP_AA4G173100, AALP_AA4G173500, AALP_AA4G174500, AALP_AA4G174900, AALP_AA4G179200, AALP_AA4G179600, AALP_AA4G180000, AALP_AA4G181700, AALP_AA4G182700, AALP_AA4G183900,
AALP_AA4G184600, AALP_AA4G186200, AALP_AA4G187600, AALP_AA4G188500, AALP_AA4G189700, AALP_AA4G190400, AALP_AA4G190900, AALP_AA4G191600, AALP_AA4G192900, AALP_AA4G193000, AALP_AA4G193300, AALP_AA4G194900, AALP_AA4G200000, AALP_AA4G201300, AALP_AA4G201900, AALP_AA4G202200, AALP_AA4G202900, AALP_AA4G207600, AALP_AA4G209900, AALP_AA4G213200, AALP_AA4G214100, AALP_AA4G216300, AALP_AA4G220600, AALP_AA4G221200, AALP_AA4G222800,
AALP_AA4G223700, AALP_AA4G225300, AALP_AA4G228100, AALP_AA4G228500, AALP_AA4G228900, AALP_AA4G233800, AALP_AA4G233900, AALP_AA4G235700, AALP_AA4G236300, AALP_AA4G239000, AALP_AA4G239200, AALP_AA4G243000, AALP_AA4G243100, AALP_AA4G243200, AALP_AA4G243300, AALP_AA4G243500, AALP_AA4G243800, AALP_AA4G247200, AALP_AA4G248700, AALP_AA4G248800, AALP_AA4G249500, AALP_AA4G251100, AALP_AA4G251500, AALP_AA4G251800, AALP_AA4G252300,
AALP_AA4G252700, AALP_AA4G254600, AALP_AA4G254700, AALP_AA4G257500, AALP_AA4G258600, AALP_AA4G259100, AALP_AA4G270900, AALP_AA4G271800, AALP_AA4G272000, AALP_AA4G272600, AALP_AA4G273100, AALP_AA5G000900, AALP_AA5G001400, AALP_AA5G003100, AALP_AA5G003200, AALP_AA5G003600, AALP_AA5G004500, AALP_AA5G005200, AALP_AA5G012300, AALP_AA5G012400, AALP_AA5G014200, AALP_AA5G016000, AALP_AA5G016100, AALP_AA5G016200, AALP_AA5G017900,
AALP_AA5G018000, AALP_AA5G021700, AALP_AA5G022900, AALP_AA5G023500, AALP_AA5G025400, AALP_AA5G026000, AALP_AA5G026500, AALP_AA5G029700, AALP_AA5G031000, AALP_AA5G031100, AALP_AA5G032700, AALP_AA5G033300, AALP_AA5G035000, AALP_AA5G036600, AALP_AA5G038500, AALP_AA5G043000, AALP_AA5G043700, AALP_AA5G044800, AALP_AA5G045000, AALP_AA5G049700, AALP_AA5G050200, AALP_AA5G051600, AALP_AA5G052400, AALP_AA5G053000, AALP_AA5G053400,
AALP_AA5G055600, AALP_AA5G056500, AALP_AA5G056700, AALP_AA5G057200, AALP_AA5G058000, AALP_AA5G058200, AALP_AA5G058300, AALP_AA5G059000, AALP_AA5G060000, AALP_AA5G060100, AALP_AA5G060800, AALP_AA5G061800, AALP_AA5G062600, AALP_AA5G062700, AALP_AA5G067100, AALP_AA5G067200, AALP_AA5G069100, AALP_AA5G070800, AALP_AA5G074100, AALP_AA5G075600, AALP_AA5G077100, AALP_AA5G079900, AALP_AA5G083000, AALP_AA5G083900, AALP_AA5G086400,
AALP_AA5G090500, AALP_AA5G091400, AALP_AA5G093700, AALP_AA5G095400, AALP_AA5G097400, AALP_AA5G097600, AALP_AA5G098800, AALP_AA5G101100, AALP_AA5G101600, AALP_AA5G106800, AALP_AA5G106900, AALP_AA5G107000, AALP_AA5G107100, AALP_AA5G107300, AALP_AA5G107900, AALP_AA5G108700, AALP_AA5G114600, AALP_AA5G115600, AALP_AA5G116900, AALP_AA5G118700, AALP_AA5G119100, AALP_AA5G121600, AALP_AA5G122100, AALP_AA5G124600, AALP_AA5G124700,
AALP_AA5G125000, AALP_AA5G129000, AALP_AA5G129100, AALP_AA5G130100, AALP_AA5G130500, AALP_AA5G131600, AALP_AA5G133500, AALP_AA5G134100, AALP_AA5G134300, AALP_AA5G134500, AALP_AA5G134600, AALP_AA5G137900, AALP_AA5G138000, AALP_AA5G141300, AALP_AA5G141700, AALP_AA5G141800, AALP_AA5G142600, AALP_AA5G143800, AALP_AA5G146300, AALP_AA5G148500, AALP_AA5G148800, AALP_AA5G150000, AALP_AA5G154500, AALP_AA5G154700, AALP_AA5G157500,
AALP_AA5G163700, AALP_AA5G164600, AALP_AA5G164700, AALP_AA5G165700, AALP_AA5G167300, AALP_AA5G167600, AALP_AA5G167800, AALP_AA5G167900, AALP_AA5G168200, AALP_AA5G168300, AALP_AA5G171700, AALP_AA5G173200, AALP_AA5G174100, AALP_AA5G174200, AALP_AA5G177500, AALP_AA5G178800, AALP_AA5G181100, AALP_AA5G183500, AALP_AA5G184400, AALP_AA5G184800, AALP_AA5G186200, AALP_AA5G187300, AALP_AA5G188900, AALP_AA5G190100, AALP_AA5G191200,
AALP_AA5G192900, AALP_AA5G193100, AALP_AA5G194200, AALP_AA5G195300, AALP_AA5G197600, AALP_AA5G197800, AALP_AA5G198400, AALP_AA5G198600, AALP_AA5G200700, AALP_AA5G200800, AALP_AA5G201600, AALP_AA5G203000, AALP_AA5G203600, AALP_AA5G204600, AALP_AA5G205500, AALP_AA5G205600, AALP_AA5G207700, AALP_AA5G207800, AALP_AA5G209100, AALP_AA5G210700, AALP_AA5G211900, AALP_AA5G212000, AALP_AA5G212300, AALP_AA5G213200, AALP_AA5G214100,
AALP_AA5G214500, AALP_AA5G217200, AALP_AA5G217500, AALP_AA5G217900, AALP_AA5G219700, AALP_AA5G220000, AALP_AA5G221600, AALP_AA5G222700, AALP_AA5G224800, AALP_AA5G230000, AALP_AA5G230800, AALP_AA5G232800, AALP_AA5G233000, AALP_AA5G235200, AALP_AA5G235400, AALP_AA5G235800, AALP_AA5G236300, AALP_AA5G237800, AALP_AA5G243000, AALP_AA5G243300, AALP_AA5G251000, AALP_AA5G251300, AALP_AA5G252200, AALP_AA5G253700, AALP_AA5G254800,
AALP_AA5G255700, AALP_AA5G255900, AALP_AA5G258400, AALP_AA5G258500, AALP_AA5G258700, AALP_AA5G263400, AALP_AA5G267300, AALP_AA5G267900, AALP_AA5G268300, AALP_AA5G268800, AALP_AA5G268900, AALP_AA5G271500, AALP_AA5G271600, AALP_AA5G274300, AALP_AA5G275300, AALP_AA5G275400, AALP_AA5G275500, AALP_AA5G276600, AALP_AA5G277500, AALP_AA5G278400, AALP_AA5G278600, AALP_AA5G279100, AALP_AA5G281100, AALP_AA5G281500, AALP_AA5G282300,
AALP_AA5G285600, AALP_AA5G287600, AALP_AA5G287700, AALP_AA5G289600, AALP_AA5G290100, AALP_AA5G290500, AALP_AA5G292800, AALP_AA5G293400, AALP_AA5G293500, AALP_AA6G000500, AALP_AA6G000800, AALP_AA6G001800, AALP_AA6G002000, AALP_AA6G002400, AALP_AA6G003000, AALP_AA6G006400, AALP_AA6G006500, AALP_AA6G007400, AALP_AA6G007600, AALP_AA6G008200, AALP_AA6G008500, AALP_AA6G010200, AALP_AA6G014200, AALP_AA6G015800, AALP_AA6G016100,
AALP_AA6G018700, AALP_AA6G018800, AALP_AA6G019700, AALP_AA6G019800, AALP_AA6G021800, AALP_AA6G030900, AALP_AA6G038700, AALP_AA6G039500, AALP_AA6G039600, AALP_AA6G041800, AALP_AA6G042100, AALP_AA6G042900, AALP_AA6G043000, AALP_AA6G043400, AALP_AA6G043500, AALP_AA6G047200, AALP_AA6G048900, AALP_AA6G050900, AALP_AA6G051800, AALP_AA6G052600, AALP_AA6G052800, AALP_AA6G054600, AALP_AA6G055500, AALP_AA6G055900, AALP_AA6G056200,
AALP_AA6G058300, AALP_AA6G061400, AALP_AA6G061500, AALP_AA6G062800, AALP_AA6G067200, AALP_AA6G067300, AALP_AA6G073100, AALP_AA6G074300, AALP_AA6G076600, AALP_AA6G078700, AALP_AA6G079900, AALP_AA6G080900, AALP_AA6G086500, AALP_AA6G087400, AALP_AA6G089000, AALP_AA6G091600, AALP_AA6G092500, AALP_AA6G092600, AALP_AA6G093900, AALP_AA6G094800, AALP_AA6G094900, AALP_AA6G097700, AALP_AA6G103000, AALP_AA6G105900, AALP_AA6G110300,
AALP_AA6G110600, AALP_AA6G116300, AALP_AA6G118900, AALP_AA6G121900, AALP_AA6G126700, AALP_AA6G128200, AALP_AA6G129600, AALP_AA6G130300, AALP_AA6G136000, AALP_AA6G137200, AALP_AA6G142700, AALP_AA6G145800, AALP_AA6G146500, AALP_AA6G148200, AALP_AA6G148300, AALP_AA6G151800, AALP_AA6G152000, AALP_AA6G154200, AALP_AA6G156900, AALP_AA6G157500, AALP_AA6G161200, AALP_AA6G163100, AALP_AA6G164000, AALP_AA6G164800, AALP_AA6G171500,
AALP_AA6G176900, AALP_AA6G177100, AALP_AA6G178400, AALP_AA6G180700, AALP_AA6G181300, AALP_AA6G185200, AALP_AA6G185400, AALP_AA6G189300, AALP_AA6G193600, AALP_AA6G195700, AALP_AA6G197500, AALP_AA6G197600, AALP_AA6G201200, AALP_AA6G202300, AALP_AA6G202600, AALP_AA6G205500, AALP_AA6G207400, AALP_AA6G208200, AALP_AA6G208400, AALP_AA6G209400, AALP_AA6G209500, AALP_AA6G209900, AALP_AA6G211600, AALP_AA6G213100, AALP_AA6G215600,
AALP_AA6G223700, AALP_AA6G224600, AALP_AA6G224900, AALP_AA6G226300, AALP_AA6G226400, AALP_AA6G226500, AALP_AA6G226700, AALP_AA6G228200, AALP_AA6G230800, AALP_AA6G231100, AALP_AA6G232600, AALP_AA6G236200, AALP_AA6G237200, AALP_AA6G238700, AALP_AA6G240300, AALP_AA6G246000, AALP_AA6G249400, AALP_AA6G251900, AALP_AA6G252500, AALP_AA6G252600, AALP_AA6G254400, AALP_AA6G254700, AALP_AA6G258700, AALP_AA6G260700, AALP_AA6G262500,
AALP_AA6G262700, AALP_AA6G263100, AALP_AA6G266100, AALP_AA6G266300, AALP_AA6G266700, AALP_AA6G269000, AALP_AA6G269100, AALP_AA6G269400, AALP_AA6G270100, AALP_AA6G272500, AALP_AA6G274400, AALP_AA6G276200, AALP_AA6G277000, AALP_AA6G277800, AALP_AA6G280600, AALP_AA6G282100, AALP_AA6G284500, AALP_AA6G285200, AALP_AA6G285300, AALP_AA6G290800, AALP_AA6G291800, AALP_AA6G292400, AALP_AA6G292600, AALP_AA6G293300, AALP_AA6G293400,
AALP_AA6G294000, AALP_AA6G294100, AALP_AA6G294800, AALP_AA6G295000, AALP_AA6G295400, AALP_AA6G297400, AALP_AA6G300700, AALP_AA6G303200, AALP_AA6G303300, AALP_AA6G303800, AALP_AA6G304000, AALP_AA6G307300, AALP_AA6G307900, AALP_AA6G308200, AALP_AA6G311200, AALP_AA6G312700, AALP_AA6G314000, AALP_AA6G314200, AALP_AA6G314400, AALP_AA6G314800, AALP_AA6G315500, AALP_AA6G316100, AALP_AA6G316700, AALP_AA6G317800, AALP_AA6G320800,
AALP_AA6G321600, AALP_AA6G322100, AALP_AA6G323100, AALP_AA6G323700, AALP_AA6G324400, AALP_AA6G326600, AALP_AA6G326700, AALP_AA6G328000, AALP_AA6G328300, AALP_AA6G331200, AALP_AA6G332600, AALP_AA6G336100, AALP_AA6G340000, AALP_AA6G341700, AALP_AA6G345700, AALP_AA6G350200, AALP_AA6G351600, AALP_AA6G352900, AALP_AA6G355900, AALP_AA6G358100, AALP_AA6G359300, AALP_AA7G000100, AALP_AA7G001400, AALP_AA7G002400, AALP_AA7G004600,
AALP_AA7G004700, AALP_AA7G005400, AALP_AA7G005500, AALP_AA7G006400, AALP_AA7G007300, AALP_AA7G007400, AALP_AA7G009400, AALP_AA7G011500, AALP_AA7G012300, AALP_AA7G013200, AALP_AA7G013900, AALP_AA7G014200, AALP_AA7G015600, AALP_AA7G015900, AALP_AA7G019300, AALP_AA7G020200, AALP_AA7G020300, AALP_AA7G023200, AALP_AA7G024400, AALP_AA7G024500, AALP_AA7G025400, AALP_AA7G025800, AALP_AA7G026100, AALP_AA7G027100, AALP_AA7G027300,
AALP_AA7G029500, AALP_AA7G031200, AALP_AA7G032400, AALP_AA7G033600, AALP_AA7G035000, AALP_AA7G035900, AALP_AA7G036400, AALP_AA7G037800, AALP_AA7G038000, AALP_AA7G039800, AALP_AA7G040500, AALP_AA7G042000, AALP_AA7G042800, AALP_AA7G043000, AALP_AA7G045600, AALP_AA7G047100, AALP_AA7G047200, AALP_AA7G048100, AALP_AA7G048300, AALP_AA7G049600, AALP_AA7G051600, AALP_AA7G056400, AALP_AA7G066200, AALP_AA7G068000, AALP_AA7G069400,
AALP_AA7G069600, AALP_AA7G070800, AALP_AA7G070900, AALP_AA7G073200, AALP_AA7G073900, AALP_AA7G074000, AALP_AA7G076200, AALP_AA7G077200, AALP_AA7G078800, AALP_AA7G079300, AALP_AA7G081900, AALP_AA7G089800, AALP_AA7G091700, AALP_AA7G092700, AALP_AA7G093900, AALP_AA7G099300, AALP_AA7G099500, AALP_AA7G099600, AALP_AA7G099700, AALP_AA7G102600, AALP_AA7G102700, AALP_AA7G104200, AALP_AA7G111100, AALP_AA7G114400, AALP_AA7G121800,
AALP_AA7G121900, AALP_AA7G127500, AALP_AA7G129700, AALP_AA7G129800, AALP_AA7G131200, AALP_AA7G134800, AALP_AA7G136900, AALP_AA7G137000, AALP_AA7G137500, AALP_AA7G140000, AALP_AA7G142600, AALP_AA7G143100, AALP_AA7G143200, AALP_AA7G147400, AALP_AA7G148100, AALP_AA7G149600, AALP_AA7G149700, AALP_AA7G152800, AALP_AA7G154000, AALP_AA7G155800, AALP_AA7G156700, AALP_AA7G157000, AALP_AA7G157500, AALP_AA7G160500, AALP_AA7G160600,
AALP_AA7G163100, AALP_AA7G163900, AALP_AA7G165000, AALP_AA7G166600, AALP_AA7G171900, AALP_AA7G178400, AALP_AA7G178600, AALP_AA7G180700, AALP_AA7G181600, AALP_AA7G182500, AALP_AA7G184700, AALP_AA7G186500, AALP_AA7G187600, AALP_AA7G190800, AALP_AA7G192900, AALP_AA7G194200, AALP_AA7G198000, AALP_AA7G198500, AALP_AA7G198600, AALP_AA7G200000, AALP_AA7G202700, AALP_AA7G205500, AALP_AA7G206100, AALP_AA7G207900, AALP_AA7G209300,
AALP_AA7G212500, AALP_AA7G215800, AALP_AA7G216900, AALP_AA7G217000, AALP_AA7G217200, AALP_AA7G217400, AALP_AA7G217800, AALP_AA7G218300, AALP_AA7G220300, AALP_AA7G221600, AALP_AA7G221700, AALP_AA7G222800, AALP_AA7G223700, AALP_AA7G224000, AALP_AA7G225100, AALP_AA7G225300, AALP_AA7G225900, AALP_AA7G227600, AALP_AA7G229000, AALP_AA7G230700, AALP_AA7G231500, AALP_AA7G231600, AALP_AA7G233800, AALP_AA7G234600, AALP_AA7G235900,
AALP_AA7G237100, AALP_AA7G237700, AALP_AA7G238900, AALP_AA7G239100, AALP_AA7G240000, AALP_AA7G240400, AALP_AA7G242500, AALP_AA7G242600, AALP_AA7G244600, AALP_AA7G245100, AALP_AA7G248900, AALP_AA7G249700, AALP_AA7G250100, AALP_AA7G250400, AALP_AA7G250600, AALP_AA7G253200, AALP_AA7G254000, AALP_AA7G257700, AALP_AA7G258100, AALP_AA7G259500, AALP_AA7G260900, AALP_AA7G261200, AALP_AA7G262000, AALP_AA7G262500, AALP_AA7G262900,
AALP_AA7G263000, AALP_AA7G265300, AALP_AA7G266200, AALP_AA7G268100, AALP_AA7G268400, AALP_AA7G268900, AALP_AA7G275200, AALP_AA7G276000, AALP_AA7G276200, AALP_AA7G276700, AALP_AA7G277200, AALP_AA7G278200, AALP_AA7G278300, AALP_AA7G279700, AALP_AA7G279900, AALP_AA8G000300, AALP_AA8G001000, AALP_AA8G001600, AALP_AA8G002800, AALP_AA8G006100, AALP_AA8G006200, AALP_AA8G006700, AALP_AA8G007100, AALP_AA8G011500, AALP_AA8G012000,
AALP_AA8G012200, AALP_AA8G013200, AALP_AA8G017300, AALP_AA8G018500, AALP_AA8G022100, AALP_AA8G023800, AALP_AA8G026200, AALP_AA8G026600, AALP_AA8G028600, AALP_AA8G028900, AALP_AA8G033900, AALP_AA8G035400, AALP_AA8G038200, AALP_AA8G038600, AALP_AA8G039700, AALP_AA8G040200, AALP_AA8G040300, AALP_AA8G041900, AALP_AA8G042900, AALP_AA8G045200, AALP_AA8G045300, AALP_AA8G046900, AALP_AA8G047300, AALP_AA8G047900, AALP_AA8G048000,
AALP_AA8G048600, AALP_AA8G049800, AALP_AA8G052500, AALP_AA8G053700, AALP_AA8G056900, AALP_AA8G060200, AALP_AA8G060800, AALP_AA8G061700, AALP_AA8G062800, AALP_AA8G063600, AALP_AA8G066600, AALP_AA8G067600, AALP_AA8G068500, AALP_AA8G068800, AALP_AA8G069800, AALP_AA8G070500, AALP_AA8G074700, AALP_AA8G074900, AALP_AA8G075000, AALP_AA8G076600, AALP_AA8G077000, AALP_AA8G086000, AALP_AA8G086300, AALP_AA8G087500, AALP_AA8G088900,
AALP_AA8G090700, AALP_AA8G090800, AALP_AA8G091500, AALP_AA8G092800, AALP_AA8G093200, AALP_AA8G094400, AALP_AA8G098100, AALP_AA8G099300, AALP_AA8G099600, AALP_AA8G099900, AALP_AA8G101200, AALP_AA8G101600, AALP_AA8G102400, AALP_AA8G103200, AALP_AA8G103300, AALP_AA8G104500, AALP_AA8G109100, AALP_AA8G109400, AALP_AA8G113000, AALP_AA8G114400, AALP_AA8G115100, AALP_AA8G116700, AALP_AA8G119200, AALP_AA8G120200, AALP_AA8G121100,
AALP_AA8G122900, AALP_AA8G124200, AALP_AA8G124800, AALP_AA8G125200, AALP_AA8G125800, AALP_AA8G126000, AALP_AA8G126400, AALP_AA8G129400, AALP_AA8G129500, AALP_AA8G129700, AALP_AA8G130900, AALP_AA8G132300, AALP_AA8G133500, AALP_AA8G135100, AALP_AA8G136100, AALP_AA8G138500, AALP_AA8G139800, AALP_AA8G139900, AALP_AA8G140100, AALP_AA8G142200, AALP_AA8G142500, AALP_AA8G142600, AALP_AA8G146400, AALP_AA8G149300, AALP_AA8G149700,
AALP_AA8G150700, AALP_AA8G153000, AALP_AA8G154700, AALP_AA8G154900, AALP_AA8G155000, AALP_AA8G156400, AALP_AA8G156900, AALP_AA8G157300, AALP_AA8G157400, AALP_AA8G159600, AALP_AA8G160000, AALP_AA8G162700, AALP_AA8G163200, AALP_AA8G164200, AALP_AA8G166500, AALP_AA8G167800, AALP_AA8G170600, AALP_AA8G170700, AALP_AA8G171500, AALP_AA8G173800, AALP_AA8G174400, AALP_AA8G174500, AALP_AA8G179700, AALP_AA8G181000, AALP_AA8G184500,
AALP_AA8G186100, AALP_AA8G187300, AALP_AA8G187400, AALP_AA8G189400, AALP_AA8G190300, AALP_AA8G190600, AALP_AA8G191000, AALP_AA8G192200, AALP_AA8G197400, AALP_AA8G197700, AALP_AA8G198100, AALP_AA8G198200, AALP_AA8G198600, AALP_AA8G202400, AALP_AA8G204300, AALP_AA8G207400, AALP_AA8G207700, AALP_AA8G210400, AALP_AA8G210800, AALP_AA8G210900, AALP_AA8G211100, AALP_AA8G211200, AALP_AA8G211700, AALP_AA8G213600, AALP_AA8G214800,
AALP_AA8G216300, AALP_AA8G216700, AALP_AA8G216800, AALP_AA8G221700, AALP_AA8G221800, AALP_AA8G222000, AALP_AA8G222500, AALP_AA8G224200, AALP_AA8G224500, AALP_AA8G224700, AALP_AA8G224900, AALP_AA8G225800, AALP_AA8G225900, AALP_AA8G226000, AALP_AA8G226900, AALP_AA8G228100, AALP_AA8G228300, AALP_AA8G229500, AALP_AA8G230000, AALP_AA8G231500, AALP_AA8G231600, AALP_AA8G233700, AALP_AA8G234100, AALP_AA8G235300, AALP_AA8G236100,
AALP_AA8G236600, AALP_AA8G240000, AALP_AA8G244000, AALP_AA8G245400, AALP_AA8G247500, AALP_AA8G248400, AALP_AA8G252200, AALP_AA8G253600, AALP_AA8G253900, AALP_AA8G254000, AALP_AA8G254700, AALP_AA8G255000, AALP_AA8G257500, AALP_AA8G257700, AALP_AA8G260600, AALP_AA8G262000, AALP_AA8G262500, AALP_AA8G262900, AALP_AA8G263400, AALP_AA8G263900, AALP_AA8G268000, AALP_AA8G268300, AALP_AA8G270000, AALP_AA8G273000, AALP_AA8G275400,
AALP_AA8G275600, AALP_AA8G276900, AALP_AA8G277300, AALP_AA8G277800, AALP_AA8G278100, AALP_AA8G282900, AALP_AA8G283400, AALP_AA8G284200, AALP_AA8G284400, AALP_AA8G284500, AALP_AA8G285600, AALP_AA8G286300, AALP_AA8G289200, AALP_AA8G291100, AALP_AA8G291200, AALP_AA8G291500, AALP_AA8G293300, AALP_AA8G294700, AALP_AA8G295100, AALP_AA8G296700, AALP_AA8G297800, AALP_AA8G298200, AALP_AA8G298700, AALP_AA8G299800, AALP_AA8G302400,
AALP_AA8G304000, AALP_AA8G304100, AALP_AA8G307400, AALP_AA8G307500, AALP_AA8G309300, AALP_AA8G311400, AALP_AA8G312500, AALP_AA8G312900, AALP_AA8G313500, AALP_AA8G314500, AALP_AA8G314900, AALP_AA8G315500, AALP_AA8G315900, AALP_AA8G316400, AALP_AA8G316700, AALP_AA8G317000, AALP_AA8G319600, AALP_AA8G319800, AALP_AA8G319900, AALP_AA8G321100, AALP_AA8G321600, AALP_AA8G321800, AALP_AA8G327200, AALP_AA8G331400, AALP_AA8G332600,
AALP_AA8G334100, AALP_AA8G334300, AALP_AA8G337200, AALP_AA8G337800, AALP_AA8G337900, AALP_AA8G338200, AALP_AA8G340300, AALP_AA8G341000, AALP_AA8G342100, AALP_AA8G343800, AALP_AA8G345300, AALP_AA8G346300, AALP_AA8G347400, AALP_AA8G347700, AALP_AA8G348700, AALP_AA8G348800, AALP_AA8G353300, AALP_AA8G353400, AALP_AA8G354000, AALP_AA8G355500, AALP_AA8G356500, AALP_AA8G359000, AALP_AA8G360300, AALP_AA8G361000, AALP_AA8G361800,
AALP_AA8G364800, AALP_AA8G365300, AALP_AA8G365800, AALP_AA8G366800, AALP_AA8G367800, AALP_AA8G368600, AALP_AA8G368700, AALP_AA8G368900, AALP_AA8G369200, AALP_AA8G369700, AALP_AA8G369800, AALP_AA8G370900, AALP_AA8G372100, AALP_AA8G372200, AALP_AA8G372600, AALP_AA8G373200, AALP_AA8G373300, AALP_AA8G373600, AALP_AA8G376700, AALP_AA8G376900, AALP_AA8G377400, AALP_AA8G382900, AALP_AA8G385800, AALP_AA8G387300, AALP_AA8G389200,
AALP_AA8G389600, AALP_AA8G389700, AALP_AA8G390300, AALP_AA8G395900, AALP_AA8G396000, AALP_AA8G396100, AALP_AA8G396700, AALP_AA8G399100, AALP_AA8G401900, AALP_AA8G403000, AALP_AA8G403200, AALP_AA8G403600, AALP_AA8G404300, AALP_AA8G404800, AALP_AA8G406600, AALP_AA8G411700, AALP_AA8G411900, AALP_AA8G412000, AALP_AA8G412600, AALP_AA8G413100, AALP_AA8G415300, AALP_AA8G417100, AALP_AA8G418700, AALP_AA8G419700, AALP_AA8G420100,
AALP_AA8G420200, AALP_AA8G422400, AALP_AA8G423100, AALP_AA8G425300, AALP_AA8G425400, AALP_AA8G429100, AALP_AA8G432000, AALP_AA8G432300, AALP_AA8G433600, AALP_AA8G434900, AALP_AA8G435900, AALP_AA8G436400, AALP_AA8G439800, AALP_AA8G439900, AALP_AA8G440300, AALP_AA8G440600, AALP_AA8G441100, AALP_AA8G442100, AALP_AA8G442200, AALP_AA8G442900, AALP_AA8G444000, AALP_AA8G445100, AALP_AA8G445700, AALP_AA8G447200, AALP_AA8G452200,
AALP_AA8G452600, AALP_AA8G455500, AALP_AA8G457100, AALP_AA8G457200, AALP_AA8G460100, AALP_AA8G460600, AALP_AA8G462300, AALP_AA8G465200, AALP_AA8G465600, AALP_AA8G466100, AALP_AA8G466600, AALP_AA8G467800, AALP_AA8G471400, AALP_AA8G471600, AALP_AA8G474900, AALP_AA8G478400, AALP_AA8G479800, AALP_AA8G481100, AALP_AA8G481300, AALP_AA8G481700, AALP_AA8G481800, AALP_AA8G482700, AALP_AA8G485300, AALP_AA8G486000, AALP_AA8G486500,
AALP_AA8G489000, AALP_AA8G489400, AALP_AA8G490400, AALP_AA8G493000, AALP_AA8G493100, AALP_AA8G494300, AALP_AA8G494400, AALP_AA8G495300, AALP_AA8G495600, AALP_AA8G498700, AALP_AA8G499100, AALP_AA8G501300, AALP_AA8G503500, AALP_AA8G506400, AALP_AA8G513000, AALP_AA8G513100, AALP_AA8G513700, AALP_AA8G514300, AALP_AA8G514600, AALP_AA8G515600, AALP_AA8G516200, AALP_AA8G516900, AALP_AAs39864U000300, AALP_AAs39864U000400, AALP_AAs39993U000400,
AALP_AAs40498U000400, AALP_AAs41097U000300, AALP_AAs41097U000400, AALP_AAs41397U000100, AALP_AAs41566U000200, AALP_AAs42262U000100, AALP_AAs42393U000500, AALP_AAs42556U000500, AALP_AAs45060U000200, AALP_AAs46448U000100, AALP_AAs46524U000400, AALP_AAs47157U000200, AALP_AAs47561U000300, AALP_AAs48252U000900, AALP_AAs48252U001200, AALP_AAs49431U000300, AALP_AAs50780U000100, AALP_AAs51321U000900, AALP_AAs51418U000200, AALP_AAs52786U000200, AALP_AAs53647U000100, AALP_AAs55026U000200, AALP_AAs55143U000200, AALP_AAs55560U000600, AALP_AAs55843U000200,
AALP_AAs55885U000200, AALP_AAs58011U000100, AALP_AAs58461U000100, AALP_AAs59482U000400, AALP_AAs59482U000500, AALP_AAs59949U000200, AALP_AAs59949U000400, AALP_AAs59973U000400, AALP_AAs60093U000100, AALP_AAs60351U000100, AALP_AAs61778U000100, AALP_AAs62321U000100, AALP_AAs63184U000200, AALP_AAs63430U000100, AALP_AAs64007U000500, AALP_AAs64104U000700, AALP_AAs64694U000300, AALP_AAs64694U000400, AALP_AAs65934U000700, AALP_AAs65934U001000, AALP_AAs66747U000400, AALP_AAs66747U002300, AALP_AAs67539U000300, AALP_AAs67984U000400, AALP_AAs68017U000400,
AALP_AAs68044U000100, AALP_AAs68488U001300, AALP_AAs68745U000800, AALP_AAs68934U000100, AALP_AAs69373U000100, AALP_AAs71746U000200, AALP_AAs72293U000400, AALP_AAs72951U000100, AALP_AAs75038U000100, KATNA1, MED11, SPL14
